Organism: Aquarana catesbeiana. Proteins placed by automatic annotation (unreviewed entries).

Member: Delta(14)-sterol reductase (EC 1.3.1.70). Genes: AB205_0108650 (A0A2G9SDY2)
  4,4-dimethyl-5alpha-cholesta-8,24-dien-3beta-ol + NADP(+) = 4,4-dimethyl-5alpha-cholesta-8,14,24-trien-3beta-ol + NADPH + H(+) [RHEA:18561]
Member: diphosphomevalonate decarboxylase (EC 4.1.1.33). Genes: AB205_0112670 (A0A2G9SGT2)
  (R)-5-diphosphomevalonate + ATP = isopentenyl diphosphate + ADP + CO2 + phosphate [RHEA:23732]
Member: 7-dehydrocholesterol reductase (EC 1.3.1.21). Genes: AB205_0125090 (A0A2G9SKB7)
  cholesterol + NADP(+) = 7-dehydrocholesterol + NADPH + H(+) [RHEA:23984]
  7-dehydrodesmosterol + NADPH + H(+) = desmosterol + NADP(+) [RHEA:46740]

Pathway: cholesterol biosynthesis (steroid biosynthesis) in Aquarana catesbeiana.
